Organism: Methylobacterium terrae. Proteins placed by automatic annotation (unreviewed entries).

Sub-pathway: protein N(6)-(lipoyl)lysine from octanoyl-[acyl-carrier-protein]
Step 1 of 2: lipoyl(octanoyl) transferase (EC 2.3.1.181). Genes: lipB (DK419_22975, A0A2U8WTU3)
  octanoyl-[ACP] + L-lysyl-[protein] = N(6)-octanoyl-L-lysyl-[protein] + holo-[ACP] + H(+) [RHEA:17665]
Step 2 of 2: lipoyl synthase (EC 2.8.1.8). Genes: lipA (DK419_26400, A0A2U8WTA1)
  [[Fe-S] cluster scaffold protein carrying a second [4Fe-4S](2+) cluster] + N(6)-octanoyl-L-lysyl-[protein] + 2 oxidized [2Fe-2S]-[ferredoxin] + 2 S-adenosyl-L-methionine + 4 H(+) = [[Fe-S] cluster scaffold protein] + N(6)-[(R)-dihydrolipoyl]-L-lysyl-[protein] + 4 Fe(3+) + 2 hydrogen sulfide + 2 5'-deoxyadenosine + 2 L-methionine + 2 reduced [2Fe-2S]-[ferredoxin] [RHEA:16585]

Pathway: protein lipoylation via endogenous pathway (protein modification) in Methylobacterium terrae.
